Uracil degradation via oxidative pathway in Trujillonella endophytica

Class: Pyrimidine metabolism. Proteins placed by automatic annotation (unreviewed entries).

Sub-pathway: malonate and urea from uracil
Step 2 of 3: barbiturase (EC 3.5.2.1). Genes: SAMN05660991_04355 (A0A1H8WEL7)
  barbiturate + H2O = 3-oxo-3-ureidopropanoate [RHEA:18653]
